A KEGG organism pathway
Organism: Mesoterricola silvestris (Prokaryotes > Bacteria > Acidobacteriota > Mesoterricola)
The steps and any description are KEGG's general ones. This genome's genes are matched to them by orthology.
Only part of this genome's gene assignments is listed here.

Genes:
  METEAL_02140: methionine synthase [K00548; EC 2.1.1.13]
  METEAL_00090: serine hydroxymethyltransferase [K00600; EC 2.1.2.1]
  METEAL_16000: 5-formyltetrahydrofolate cyclo-ligase [K01934; EC 6.3.3.2]

This pathway is Folate transport and metabolism - Mesoterricola silvestris.
KEGG pathway msil04981
Class: Organismal Systems > Digestive system
